A KEGG organism pathway
Organism: Nanchangia anserum (Prokaryotes > Bacteria > Actinomycetota > Nanchangia)
Projected from a reference pathway through KEGG orthologs, so not all of it need apply to this organism.

[Reactions]
L-Tyrosine => L-Tyrosyl-tRNA(Tyr). ATP + L-Tyrosine + tRNA(Tyr) <=> AMP + Diphosphate + L-Tyrosyl-tRNA(Tyr) (R02918, EC 6.1.1.1). Catalysed by tyrosyl-tRNA synthetase: H8R18_05255.
L-Alanine => L-Alanyl-tRNA. ATP + L-Alanine + tRNA(Ala) <=> AMP + Diphosphate + L-Alanyl-tRNA (R03038, EC 6.1.1.7). Catalysed by alanyl-tRNA synthetase: alaS (H8R18_04265).
L-Arginine => L-Arginyl-tRNA(Arg). ATP + L-Arginine + tRNA(Arg) <=> AMP + Diphosphate + L-Arginyl-tRNA(Arg) (R03646, EC 6.1.1.19). Catalysed by arginyl-tRNA synthetase: H8R18_02040.
L-Asparaginyl-tRNA(Asn) => L-Aspartyl-tRNA(Asn). L-Asparaginyl-tRNA(Asn) + L-Glutamate + Orthophosphate + ADP <=> L-Aspartyl-tRNA(Asn) + L-Glutamine + ATP + H2O (R04212, EC 6.3.5.6). Catalysed by aspartyl-tRNA(Asn)/glutamyl-tRNA(Gln) amidotransferase subunit A: gatA (H8R18_01440); aspartyl-tRNA(Asn)/glutamyl-tRNA(Gln) amidotransferase subunit B: gatB (H8R18_01445); aspartyl-tRNA(Asn)/glutamyl-tRNA(Gln) amidotransferase subunit C: gatC (H8R18_01435).
L-Cysteine => L-Cysteinyl-tRNA(Cys). ATP + L-Cysteine + tRNA(Cys) <=> AMP + Diphosphate + L-Cysteinyl-tRNA(Cys) (R03650, EC 6.1.1.16). Catalysed by cysteinyl-tRNA synthetase: H8R18_08135.
Glutaminyl-tRNA => L-Glutamyl-tRNA(Gln). Glutaminyl-tRNA + L-Glutamate + Orthophosphate + ADP <=> L-Glutamyl-tRNA(Gln) + L-Glutamine + ATP + H2O (R03905, EC 6.3.5.7). Catalysed by aspartyl-tRNA(Asn)/glutamyl-tRNA(Gln) amidotransferase subunit A: gatA; aspartyl-tRNA(Asn)/glutamyl-tRNA(Gln) amidotransferase subunit B: gatB; aspartyl-tRNA(Asn)/glutamyl-tRNA(Gln) amidotransferase subunit C: gatC.
Glycine => Glycyl-tRNA(Gly). ATP + Glycine + tRNA(Gly) <=> AMP + Diphosphate + Glycyl-tRNA(Gly) (R03654, EC 6.1.1.14). Catalysed by glycyl-tRNA synthetase: H8R18_05950.
L-Histidine => L-Histidyl-tRNA(His). ATP + L-Histidine + tRNA(His) <=> AMP + Diphosphate + L-Histidyl-tRNA(His) (R03655, EC 6.1.1.21). Catalysed by histidyl-tRNA synthetase: H8R18_04225.
L-Leucine => L-Leucyl-tRNA. ATP + L-Leucine + tRNA(Leu) <=> AMP + Diphosphate + L-Leucyl-tRNA (R03657, EC 6.1.1.4). Catalysed by leucyl-tRNA synthetase: H8R18_06110.
L-Lysine => L-Lysyl-tRNA. ATP + L-Lysine + tRNA(Lys) <=> AMP + Diphosphate + L-Lysyl-tRNA (R03658, EC 6.1.1.6). Catalysed by lysyl-tRNA synthetase, class II: lysS (H8R18_02130), H8R18_02860.
L-Methionine => L-Methionyl-tRNA. ATP + L-Methionine + tRNA(Met) <=> AMP + Diphosphate + L-Methionyl-tRNA (R03659, EC 6.1.1.10). Catalysed by methionyl-tRNA synthetase: H8R18_06290.
L-Methionyl-tRNA + 10-Formyltetrahydrofolate <=> Tetrahydrofolate + N-Formylmethionyl-tRNA (R03940, EC 2.1.2.9). Catalysed by methionyl-tRNA formyltransferase: H8R18_04375.
L-Phenylalanine => L-Phenylalanyl-tRNA(Phe). ATP + L-Phenylalanine + tRNA(Phe) <=> AMP + Diphosphate + L-Phenylalanyl-tRNA(Phe) (R03660, EC 6.1.1.20). Catalysed by phenylalanyl-tRNA synthetase alpha chain: pheS (H8R18_05300).
L-Serine => L-Seryl-tRNA(Ser). ATP + L-Serine + tRNA(Ser) <=> AMP + Diphosphate + L-Seryl-tRNA(Ser) (R03662, EC 6.1.1.11). Catalysed by seryl-tRNA synthetase: serS (H8R18_07050).
L-Threonine => L-Threonyl-tRNA(Thr). ATP + L-Threonine + tRNA(Thr) <=> AMP + Diphosphate + L-Threonyl-tRNA(Thr) (R03663, EC 6.1.1.3). Catalysed by threonyl-tRNA synthetase: H8R18_04115.
L-Tryptophan => L-Tryptophanyl-tRNA(Trp). ATP + L-Tryptophan + tRNA(Trp) <=> AMP + Diphosphate + L-Tryptophanyl-tRNA(Trp) (R03664, EC 6.1.1.2). Catalysed by tryptophanyl-tRNA synthetase: trpS (H8R18_02745).
L-Valine => L-Valyl-tRNA(Val). ATP + L-Valine + tRNA(Val) <=> AMP + Diphosphate + L-Valyl-tRNA(Val) (R03665, EC 6.1.1.9). Catalysed by valyl-tRNA synthetase: valS (H8R18_05635).
L-Aspartate => L-Aspartyl-tRNA(Asp). tRNA(Asp) + L-Aspartate + ATP <=> L-Aspartyl-tRNA(Asp) + Diphosphate + AMP (R05577, EC 6.1.1.12). Catalysed by aspartyl-tRNA synthetase: aspS (H8R18_04235).
L-Glutamate => L-Glutamyl-tRNA(Glu). tRNA(Glu) + L-Glutamate + ATP <=> L-Glutamyl-tRNA(Glu) + Diphosphate + AMP (R05578, EC 6.1.1.17). Catalysed by glutamyl-tRNA synthetase: gluQRS (H8R18_01115), H8R18_04985.
L-Serine => L-Seryl-tRNA(Sec). ATP + L-Serine + tRNA(Sec) <=> AMP + Diphosphate + L-Seryl-tRNA(Sec) (R08218, EC 6.1.1.11). Catalysed by seryl-tRNA synthetase: serS.

[Other genes on the map]
H8R18_00215: tRNA-Ala [K14218]
H8R18_03315: tRNA-Ala [K14218]
H8R18_06305: tRNA-Ala [K14218]
H8R18_06310: tRNA-Ala [K14218]
H8R18_01035: tRNA-Arg [K14219]
H8R18_02030: tRNA-Arg [K14219]
H8R18_04895: tRNA-Arg [K14219]
H8R18_06185: tRNA-Arg [K14219]
H8R18_05740: tRNA-Asn [K14220]
H8R18_08395: tRNA-Asp [K14221]
H8R18_04060: tRNA-Cys [K14222]
H8R18_02350: tRNA-Gln [K14223]
H8R18_04980: tRNA-Gln [K14223]
H8R18_04970: tRNA-Glu [K14224]
H8R18_04975: tRNA-Glu [K14224]
H8R18_08400: tRNA-Glu [K14224]
H8R18_04055: tRNA-Gly [K14225]
H8R18_04485: tRNA-Gly [K14225]
H8R18_04790: tRNA-Gly [K14225]
H8R18_07640: tRNA-Gly [K14225]
H8R18_04920: tRNA-His [K14226]
H8R18_00210: tRNA-Ile [K14227]
H8R18_02400: tRNA-Leu [K14228]
H8R18_02780: tRNA-Leu [K14228]
H8R18_03740: tRNA-Leu [K14228]
H8R18_03870: tRNA-Leu [K14228]
H8R18_08160: tRNA-Leu [K14228]
H8R18_00605: tRNA-Lys [K14229]
H8R18_06135: tRNA-Lys [K14229]
H8R18_06140: tRNA-Lys [K14229]
H8R18_05105: tRNA-Met [K14230]
H8R18_07220: tRNA-Met [K14230]
H8R18_08390: tRNA-Phe [K14231]
H8R18_04475: tRNA-Pro [K14232]
H8R18_04785: tRNA-Pro [K14232]
H8R18_08485: tRNA-Pro [K14232]
H8R18_01045: tRNA-Ser [K14233]
H8R18_01050: tRNA-Ser [K14233]
H8R18_01395: tRNA-Ser [K14233]
H8R18_08060: tRNA-Ser [K14233]
H8R18_06375: tRNA-Thr [K14234]
H8R18_07225: tRNA-Thr [K14234]
H8R18_08085: tRNA-Thr [K14234]
H8R18_07160: tRNA-Trp [K14235]
H8R18_07230: tRNA-Tyr [K14236]
H8R18_04065: tRNA-Val [K14237]
H8R18_04480: tRNA-Val [K14237]
H8R18_04490: tRNA-Val [K14237]
H8R18_05345: tRNA-Val [K14237]

Name of this pathway: Aminoacyl-tRNA biosynthesis - Nanchangia anserum
KEGG pathway wik00970
Class: Genetic Information Processing > Translation
